MapMan bin: Chromatin organisation > post-translational histone modification > histone phosphorylation > protein kinase (MLK)
Species: Fragaria vesca
Database: MapMan bin assignment (PLAZA 5.0)
Identifier: 12.3.5.2
Parent bin: Chromatin organisation > post-translational histone modification > histone phosphorylation

Genes assigned to this bin (6):
- FvH4_1g05050
- FvH4_1g28110
- FvH4_2g35440
- FvH4_3g44690
- FvH4_5g10720
- FvH4_6g32280
